Path2Models BMID000000142009: Aminobenzoate degradation
Organism: Aeropyrum pernix (strain ATCC 700893 / DSM 11879 / JCM 9820 / NBRC 100138 / K1)
4 reactions and 6 genes.
The model assigns no subsystems; reactions are grouped by the KEGG pathway of their KEGG reaction, so a group may be only a fragment of its pathway. Arrows are two-way because the pipeline did not curate directions.

reaction | equation | compartment | EC | gene rule | PMID
4-Nitrophenyl phosphate phosphohydrolase | H2O + 4-nitrophenyl phosphate ⇌ H(+) + 4-nitrophenolate + phosphate | intracellular | 3.1.3.1, 3.1.3.2, 3.1.3.41 | APE_1605_1 | -
Benzoyl phosphate phosphohydrolase | H2O + Benzoyl phosphate ⇌ 2 H(+) + benzoate + phosphate | intracellular | 3.6.1.7 | APE_1591_1 | -
Acylamide aminohydrolase | H2O + benzamide ⇌ NH4(+) + benzoate | intracellular | 3.5.1.13, 3.5.1.4, 3.5.5.1 | APE_0979_1 | -
(S)-3-Hydroxybutanoyl-CoA hydro-lyase | H2O + crotonoyl-CoA(4-) ⇌ (S)-3-hydroxybutanoyl-CoA(4-) | intracellular | 4.2.1.-, 4.2.1.116, 4.2.1.17, 4.2.1.55 | APE_1484_1 or MetaCyc_GJD6_33_MONOMER or MetaCyc_GJD6_439_MONOMER | -

Genes: APE_1605_1, APE_1591_1, APE_0979_1, APE_1484_1, MetaCyc_GJD6_33_MONOMER, MetaCyc_GJD6_439_MONOMER